A KEGG organism pathway
Organism: Stenotrophomonas sp. KCTC 12332 (Prokaryotes > Bacteria > other Gammaproteobacteria > Stenotrophomonas)
The steps and any description are KEGG's general ones. This genome's genes are matched to them by orthology.

Interactions and regulation (reference wiring, genes placed by orthology)
- UDPMurNAc(oyl-L-Ala-D-gamma-Glu-L-Lys-D-Ala-D-Ala) inhibits AXG53_04725 [ampR].
- AXG53_04725 [ampR] represses expression of AXG53_04380 [ampC].
- AXG53_11515 [nagZ] indirectly inhibits AXG53_05130 [blaI].
- AXG53_05130 [blaI] represses expression of AXG53_04720 [penP].
- AXG53_09185 [adeS] indirectly activates AXG53_09175 [adeA].
- AXG53_04380 [ampC] inhibits beta-Lactam antibiotics.
- beta-Lactam antibiotics inhibits AXG53_05215 [mrcA], AXG53_06130 [mrdA], AXG53_14370 [ftsI] and the complex of AXG53_01355 [acrB] group (AXG53_01355 [acrB], AXG53_04990 [acrB], AXG53_06200 [acrB], AXG53_10060 [acrB]) + AXG53_01350 [acrA] group (AXG53_01350 [acrA], AXG53_04995 [acrA], AXG53_06205 [acrA], AXG53_10065 [acrA], AXG53_09175 [adeA]) + AXG53_05630 [tolC]/AXG53_14145 [tolC]/AXG53_03145 [oprM].
- beta-Lactam antibiotics indirectly activates AXG53_07860 [ampG].
- beta-Lactam antibiotics activates AXG53_05125 [blaR1]/AXG53_18275 [blaR1].
- AXG53_05125 [blaR1]/AXG53_18275 [blaR1] inhibits AXG53_05130 [blaI].
- AXG53_07860 [ampG] indirectly activates AXG53_11515 [nagZ].
- AXG53_11515 [nagZ] indirectly inhibits AXG53_04725 [ampR].
- AXG53_04720 [penP] inhibits beta-Lactam antibiotics.
- AXG53_05880 [bla2] inhibits beta-Lactam antibiotics.
- AXG53_09180 [adeR] indirectly activates AXG53_09175 [adeA].

Genes
- AXG53_07860: MFS transporter [K08218]
- AXG53_11515: beta-hexosaminidase [K01207; EC 3.2.1.52]
- AXG53_04725: LysR family transcriptional regulator [K17850]
- AXG53_04380: serine hydrolase [K01467; EC 3.5.2.6]
- AXG53_05125: hypothetical protein [K02172]
- AXG53_18275: hypothetical protein [K02172]
- AXG53_05130: BlaI/MecI/CopY family transcriptional regulator [K02171]
- AXG53_04720: class A beta-lactamase [K17836; EC 3.5.2.6]
- AXG53_01350: efflux transporter periplasmic adaptor subunit [K03585]
- AXG53_04995: efflux transporter periplasmic adaptor subunit [K03585]
- AXG53_06205: efflux transporter periplasmic adaptor subunit [K03585]
- AXG53_10065: efflux transporter periplasmic adaptor subunit [K03585]
- AXG53_01355: multidrug transporter [K18138]
- AXG53_04990: multidrug transporter AcrB [K18138]
- AXG53_06200: multidrug transporter [K18138]
- AXG53_10060: acriflavin resistance protein [K18138]
- AXG53_03145: multidrug RND transporter [K18139]
- AXG53_09185: histidine kinase [K18143; EC 2.7.13.3]
- AXG53_09180: two-component system response regulator [K18144]
- AXG53_09175: efflux transporter periplasmic adaptor subunit [K18145]
- AXG53_05630: hypothetical protein [K12340]
- AXG53_14145: transporter [K12340]
- AXG53_05215: peptidase [K05366; EC 2.4.99.28, 3.4.16.4]
- AXG53_06130: penicillin-binding protein [K05515; EC 3.4.16.4]
- AXG53_14370: cell division protein [K03587; EC 3.4.16.4]
- AXG53_05880: subclass B3 metallo-beta-lactamase [K17837; EC 3.5.2.6]

This pathway is beta-Lactam resistance - Stenotrophomonas sp. KCTC 12332.
KEGG pathway stek01501
Class: Human Diseases > Drug resistance: antimicrobial

The beta-lactam antibiotics are the most widely used group of antibiotics, which exert their effect by interfering with the structural crosslinking of peptidoglycans in bacterial cell walls. Over the past decades, a rapid increase in the number of beta-lactam-resistant clinical isolates is observed. Bacterial resistance to beta-lactam antibiotics can be achieved by any of the following strategies: producing inactivating enzymes called beta-lactamases, altering the beta-lactam targets of penicillin-binding proteins (PBPs), reducing transport of beta-lactams into the periplasmic space via changes in porins, and using the mechanisms for exclusion of beta-lactams by way of efflux pumps. Resistance may result from intrinsic properties of organisms, through gene mutations, and through plasmid- and transposon-specified genes.

Modules complete in this genome
- beta-Lactam resistance, Bla system (M00627)
